Nutrient uptake > nitrogen assimilation > ammonium assimilation > glutamate synthase activities > Fd-dependent glutamate synthase (Fd-GOGAT)
Durio zibethinus, MapMan bin assignment (PLAZA 5.0)

Identifier: 25.1.4.2.1
Parent bin: Nutrient uptake > nitrogen assimilation > ammonium assimilation > glutamate synthase activities

Genes assigned to this bin (2):
- Duzib128G0892
- Duzib093G1354
